CDP-diacylglycerol biosynthesis in Mycoplana azooxidifex

Class: Phospholipid metabolism. Proteins placed by automatic annotation (unreviewed entries).

Sub-pathway: CDP-diacylglycerol from sn-glycerol 3-phosphate
Step 3 of 3: phosphatidate cytidylyltransferase (EC 2.7.7.41). Genes: GGQ64_000021 (A0A7W6D197)
  a 1,2-diacyl-sn-glycero-3-phosphate + CTP + H(+) = a CDP-1,2-diacyl-sn-glycerol + diphosphate [RHEA:16229]
